Pathway: Nicotinate and nicotinamide metabolism - Paraburkholderia terrae
KEGG pathway pter00760
Organism: Paraburkholderia terrae (Prokaryotes > Bacteria > Betaproteobacteria > Paraburkholderia)
Derived from the reference map by orthology, which does not show that the pathway is active here.
Class: Metabolism > Metabolism of cofactors and vitamins

NAD biosynthesis, aspartate => quinolinate => NAD (module M00115, complete in this genome):
Step 1: L-Aspartate => Iminoaspartate. L-Aspartate + Oxygen <=> Iminoaspartate + Hydrogen peroxide (R00481, EC 1.4.3.16). Catalysed by L-aspartate oxidase: C2L65_03045. Alternatively: L-Aspartate + NAD+ <=> Iminoaspartate + NADH + H+ (R07410, EC 1.4.1.21). Catalysed by aspartate dehydrogenase: C2L65_29265, C2L65_45115. Alternatively: L-Aspartate + NADP+ <=> Iminoaspartate + NADPH + H+ (R07407, EC 1.4.1.21). Catalysed by aspartate dehydrogenase: C2L65_29265, C2L65_45115.
Step 2: Iminoaspartate => Quinolinate. Quinolinate + 2 H2O + Orthophosphate <=> Iminoaspartate + Glycerone phosphate (R04292, EC 2.5.1.72). Catalysed by quinolinate synthase: C2L65_03035.
Step 3: Quinolinate => Nicotinate D-ribonucleotide. Nicotinate D-ribonucleotide + Diphosphate + CO2 <=> Quinolinate + 5-Phospho-alpha-D-ribose 1-diphosphate (R03348, EC 2.4.2.19). Catalysed by nicotinate-nucleotide pyrophosphorylase (carboxylating): C2L65_03040.
Step 4: Nicotinate D-ribonucleotide <=> Deamino-NAD+. ATP + Nicotinate D-ribonucleotide <=> Diphosphate + Deamino-NAD+ (R03005, EC 2.7.7.18). Catalysed by nicotinate-nucleotide adenylyltransferase: C2L65_10840.
Step 5: Deamino-NAD+ => NAD+. ATP + Deamino-NAD+ + Ammonia <=> AMP + Diphosphate + NAD+ (R00189, EC 6.3.1.5). Catalysed by NAD+ synthase: C2L65_20715. Alternatively: ATP + Deamino-NAD+ + L-Glutamine + H2O <=> AMP + Diphosphate + NAD+ + L-Glutamate (R00257, EC 6.3.5.1). Catalysed by NAD+ synthase (glutamine-hydrolysing): C2L65_11310.

Nicotinate degradation, nicotinate => fumarate (module M00622, complete in this genome):
Step 1: Nicotinate => 6-Hydroxynicotinate. Nicotinate + H2O + 2 Ferricytochrome <=> 6-Hydroxynicotinate + 2 Ferrocytochrome + 2 H+ (R09473, EC 1.17.2.1). Catalysed by nicotinate dehydrogenase subunit A: C2L65_30605; nicotinate dehydrogenase subunit B: C2L65_30575, C2L65_30610.
Step 2: 6-Hydroxynicotinate => 2,5-Dihydroxypyridine. 6-Hydroxynicotinate + NADH + Oxygen + H+ <=> 2,5-Dihydroxypyridine + NAD+ + CO2 + H2O (R08764, EC 1.14.13.114). Catalysed by 6-hydroxynicotinate 3-monooxygenase: C2L65_30600.
Step 3: 2,5-Dihydroxypyridine => N-Formylmaleamic acid. 2,5-Dihydroxypyridine + Oxygen <=> N-Formylmaleamic acid (R09125, EC 1.13.11.9). Catalysed by 2,5-dihydroxypyridine 5,6-dioxygenase: C2L65_30585.
Step 4: N-Formylmaleamic acid => Maleamate. N-Formylmaleamic acid + H2O <=> Maleamate + Formate (R09126, EC 3.5.1.106). Catalysed by N-formylmaleamate deformylase: C2L65_30590.
Step 5: Maleamate => Maleic acid. Maleic acid + Ammonia <=> Maleamate + H2O (R03540, EC 3.5.1.107). Catalysed by maleamate amidohydrolase: C2L65_30580.
Step 6: Maleic acid <=> Fumarate (R01087, EC 5.2.1.1). Catalysed by maleate isomerase: C2L65_30595.

Further reactions:
* Succinate semialdehyde => Succinate. Succinate semialdehyde + NAD+ + H2O <=> Succinate + NADH + H+ (R00713, EC 1.2.1.16). Catalysed by succinate-semialdehyde dehydrogenase / glutarate-semialdehyde dehydrogenase: C2L65_19000, C2L65_22740, gabD (C2L65_26525), C2L65_26800, gabD (C2L65_29015), gabD (C2L65_32465), gabD (C2L65_44325).
* Succinate semialdehyde => Succinate. Succinate semialdehyde + NADP+ + H2O <=> Succinate + NADPH + H+ (R00714, EC 1.2.1.16, 1.2.1.79). Catalysed by succinate-semialdehyde dehydrogenase / glutarate-semialdehyde dehydrogenase: C2L65_19000, C2L65_22740, gabD, C2L65_26800.
* Nicotinate D-ribonucleotide <=> Nicotinate. Nicotinate D-ribonucleotide + Diphosphate + ADP + Orthophosphate <=> Nicotinate + 5-Phospho-alpha-D-ribose 1-diphosphate + ATP + H2O + H+ (R01724, EC 6.3.4.21). Catalysed by nicotinate phosphoribosyltransferase: pncB (C2L65_04300).
* Nicotinate D-ribonucleotide => Nicotinate D-ribonucleoside. Nicotinate D-ribonucleotide + H2O <=> Nicotinate D-ribonucleoside + Orthophosphate (R03346, EC 3.1.3.5). Catalysed by 5'-nucleotidase: C2L65_01850; 5'/3'-nucleotidase: C2L65_08540, C2L65_32580.
* Deamino-NAD+ => Nicotinate D-ribonucleotide. Deamino-NAD+ + H2O <=> AMP + Nicotinate D-ribonucleotide (R03004, EC 3.6.1.22). Catalysed by NAD+ diphosphatase: C2L65_19385.
* Nicotinamide => Nicotinate. Nicotinamide + H2O <=> Nicotinate + Ammonia (R01268, EC 3.5.1.19). Catalysed by nicotinamidase/pyrazinamidase: C2L65_08160.
* NAD+ => Nicotinamide D-ribonucleotide. NAD+ + H2O <=> AMP + Nicotinamide D-ribonucleotide (R00103, EC 3.6.1.22). Catalysed by NAD+ diphosphatase: C2L65_19385.
* Nicotinamide D-ribonucleotide <=> NAD+. ATP + Nicotinamide D-ribonucleotide <=> Diphosphate + NAD+ (R00137, EC 2.7.7.18). Catalysed by nicotinate-nucleotide adenylyltransferase: C2L65_10840.
* NAD+ => NADP+. ATP + NAD+ <=> ADP + NADP+ (R00104, EC 2.7.1.23). Catalysed by NAD+ kinase: C2L65_12935.
* NAD+ <=> NADP+. NADPH + NAD+ + H+ <=> NADP+ + NADH + H+ (R13176, EC 7.1.1.1). Catalysed by proton-translocating NAD(P)+ transhydrogenase subunit alpha: C2L65_13135, C2L65_13140, C2L65_43545; proton-translocating NAD(P)+ transhydrogenase subunit beta: C2L65_13130, C2L65_43550.
* Nicotinamide D-ribonucleotide => Nicotinate D-ribonucleotide. Nicotinamide D-ribonucleotide + H2O <=> Nicotinate D-ribonucleotide + Ammonia (R02322, EC 3.5.1.42). Catalysed by nicotinamide-nucleotide amidase: C2L65_13465, C2L65_43815.
* Nicotinamide D-ribonucleotide => Nicotinamide-beta-riboside. Nicotinamide D-ribonucleotide + H2O <=> Nicotinamide-beta-riboside + Orthophosphate (R02323, EC 3.1.3.5). Catalysed by 5'-nucleotidase: C2L65_01850; 5'/3'-nucleotidase: C2L65_08540, C2L65_32580.

Compounds on the reference map, across all species:
NAD+; NADP+; Pyruvate; Succinate; L-Aspartate; Glycerone phosphate; Fumarate; Nicotinamide; Propanoate; Succinate semialdehyde; Nicotinate; 4-Aminobutanoate; Nicotinamide D-ribonucleotide; Nicotine; Deamino-NAD+; 2,3-Dimethylmaleate; 6-Hydroxynicotinate; (S)-6-Hydroxynicotine; 2,5-Dihydroxypyridine; Nicotinate D-ribonucleotide; 6-Hydroxypseudooxynicotine; Maleic acid; Maleamate; Methylitaconate; 1-Methylnicotinamide; 2-Methyleneglutarate; (R)-6-Hydroxynicotine; 2,6-Dihydroxypyridine; Nicotinamide-beta-riboside; 2,3,6-Trihydroxypyridine; (2R,3S)-2,3-Dimethylmalate; Quinolinate; 6-Oxo-1,4,5,6-tetrahydronicotinate; Nicotinurate; Iminoaspartate; Nicotinate D-ribonucleoside; N1-Methyl-2-pyridone-5-carboxamide; N1-Methyl-4-pyridone-5-carboxamide; 1-Methylpyrrolinium; 2,6-Dihydroxynicotinate; 2,6-Dihydroxypseudooxynicotine; 4-Methylaminobutyrate; 2,6-Dihydroxy-N-methylmyosmine; Blue pigment; 2-Formylglutarate; (R)-Nicotine; (S)-2-(Hydroxymethyl)glutarate; N-Formylmaleamic acid; 4-Oxo-1-(3-pyridyl)-1-butanone; 3-Succinoylpyridine; 6-Hydroxy-3-succinoylpyridine; Pseudooxynicotine; 3,3'-Bipyridine-2,2',5,5',6,6'-hexol; N-Methylmyosmine; 5-(6-Hydroxypyridin-3-yl)-1-methyl-3,4-dihydro-2H-pyrrol-1-ium

Modules complete in this genome:
* NAD biosynthesis, aspartate => quinolinate => NAD (M00115)
* Nicotinate degradation, nicotinate => fumarate (M00622)

Related pathways:
* Citrate cycle (TCA cycle); Alanine, aspartate and glutamate metabolism; Tryptophan metabolism; Pyruvate metabolism; C5-Branched dibasic acid metabolism
